# Phytohormone action > brassinosteroid > perception and signal transduction

Organism: Solanum lycopersicum
Source: MapMan bin assignment (PLAZA 5.0)

Phytohormone action > brassinosteroid > perception and signal transduction > receptor complex (14):
- CURL3 (brassinosteroid LRR receptor kinase)
- LOC101254179 (serine/threonine-protein kinase BSK7)
- LOC101257062 (serine/threonine-protein kinase BRI1-like 2)
- LOC101262109 (BRI1 kinase inhibitor 1)
- LOC101262339 (serine/threonine-protein kinase BSK5)
- LOC101267464 (serine/threonine-protein kinase BSK5)
- LOC543567 (serine/threonine-protein kinase BSK7)
- SERK3A (somatic embryogenesis receptor kinase 3A)
- SERK3B (somatic embryogenesis receptor kinase 3B)
- Solyc01g080880.4
- Solyc04g072570.3
- Solyc04g082260.4
- Solyc06g076600.2
- Solyc07g066230.4

Phytohormone action > brassinosteroid > perception and signal transduction > protein phosphatase (BSU/BSL) (4):
LOC101260541, LOC101262078, Solyc01g009280.4, Solyc09g074320.3

Phytohormone action > brassinosteroid > perception and signal transduction > protein kinase (BIN2) (3):
LOC101249039 LOC101244391 LOC101249608

Phytohormone action > brassinosteroid > perception and signal transduction > transcription factor (BES/BZR) (7):
LOC104649830, LAT61, LOC101246895, LOC101247043, LOC101260897, BZR1, LOC101250766

Phytohormone action > brassinosteroid > perception and signal transduction > scaffold protein (TTL) (3):
Solyc07g062580.4, Solyc10g007240.3, LOC101267166

Identifier: 11.3.2
Parent bin: Phytohormone action > brassinosteroid
Child terms with annotated genes: Phytohormone action > brassinosteroid > perception and signal transduction > receptor complex (14); Phytohormone action > brassinosteroid > perception and signal transduction > protein phosphatase (BSU/BSL) (4); Phytohormone action > brassinosteroid > perception and signal transduction > protein kinase (BIN2) (3); Phytohormone action > brassinosteroid > perception and signal transduction > transcription factor (BES/BZR) (7); Phytohormone action > brassinosteroid > perception and signal transduction > scaffold protein (TTL) (3)
